Carbohydrate-active enzymes of one genome, by CAZy family (locus or protein name [GenBank protein]).
Glycoside Hydrolases (GH) in 34 proteins; GlycosylTransferases (GT) in 17 proteins; Polysaccharide Lyases (PL) in 2 proteins; Carbohydrate Esterases (CE) in 2 proteins; Carbohydrate-Binding Modules (CBM) in 8 proteins

GH1
  QRS93_02980 [WJD52783.1]
  QRS93_04370 (LacG) [WJD53046.1]
  QRS93_06330 [WJD51540.1]
  QRS93_07720 [WJD51804.1]
GH2
  QRS93_06790 (UidA) [WJD51620.1]
  QRS93_07665 [WJD51793.1]
GH3
  QRS93_06755 [WJD51613.1]
GH13
  QRS93_02795 [WJD52748.1]
  QRS93_01175 [WJD52456.1]
  QRS93_01690 [WJD52548.1]
  QRS93_09905 (TreC) [WJD52197.1]
  QRS93_08900 [WJD52011.1]
GH23
  QRS93_04650 [WJD53100.1]
GH25
  QRS93_03150 [WJD52816.1]
GH32
  QRS93_08770 [WJD51986.1]
GH35
  QRS93_03465 [WJD52874.1]
GH38
  QRS93_07740 [WJD51808.1]
GH73
  QRS93_04145 [WJD53004.1]
  QRS93_04140 [WJD53003.1]
  QRS93_08565 [WJD51949.1]
GH77
  QRS93_06195 (MalQ) [WJD51514.1]
GH84
  QRS93_07725 [WJD51805.1]
GH88
  QRS93_03310 [WJD52846.1]
GH92
  QRS93_07705 [WJD51801.1]
GH125
  QRS93_07735 [WJD51807.1]
GH170
  QRS93_06325 [WJD51539.1]
GHnc
  QRS93_01375 [WJD52495.1]
  QRS93_04750 [WJD53118.1]
  QRS93_08730 [WJD51979.1]
  QRS93_10195 [WJD52252.1]
GT2
  QRS93_03845 [WJD52944.1]
  QRS93_03860 [WJD52947.1]
  QRS93_03820 [WJD52939.1]
  QRS93_02760 [WJD52741.1]
GT4
  QRS93_02800 [WJD52749.1]
  QRS93_02805 [WJD52750.1]
  QRS93_03815 [WJD52938.1]
GT5
  QRS93_03665 (GlgA) [WJD52911.1]
GT28
  QRS93_07310 [WJD51723.1]
GT35
  QRS93_06190 (GlgP) [WJD51513.1]
GT51
  QRS93_00645 (Pbp1B) [WJD52361.1]
  QRS93_09750 (Pbp2A) [WJD52169.1]
  QRS93_08030 (Pbp1A) [WJD51848.1]
GT119
  QRS93_03185 [WJD52823.1]
  QRS93_03545 [WJD52888.1]
GTnc
  QRS93_03855 [WJD52946.1]
  QRS93_03840 [WJD52943.1]
PL12
  QRS93_03290 [WJD52842.1]
CE4
  QRS93_06865 [WJD51635.1]
CE9
  QRS93_08195 (NagA) [WJD51880.1]
CBM34+GH13
  QRS93_06245 [WJD51523.1]
CBM41+CBM41+CBM48+GH13
  QRS93_01180 [WJD52457.1]
CBM41+CBM48+GH13
  QRS93_03645 (PulA) [WJD53235.1]
CBM48+GH13
  QRS93_03650 (GlgB) [WJD52908.1]
CBM50
  QRS93_02585 [WJD52714.1]
CBM70+PL8
  QRS93_03340 [WJD52852.1]

This is Streptococcus dysgalactiae subsp. equisimilis TPCH-F37.